A KEGG organism pathway
Organism: Moniliophthora roreri (Eukaryotes > Fungi > Basidiomycetes > Agaricomycetes)
Genes are placed on KEGG's reference pathway by orthology. The organism may not use every step.

Reaction sequence 1 (genes listed for only part of it)
Step 1: (6Z,9Z,12Z,15Z,18Z,21Z)-Tetracosahexaenoyl-CoA => (2E,6Z,9Z,12Z,15Z,18Z,21Z)-Tetracosaheptaenoyl-CoA. (6Z,9Z,12Z,15Z,18Z,21Z)-Tetracosahexaenoyl-CoA + Oxygen <=> (2E,6Z,9Z,12Z,15Z,18Z,21Z)-Tetracosaheptaenoyl-CoA + Hydrogen peroxide (R07934, EC 1.3.3.6). Catalysed by acyl-CoA oxidase: Moror_4016, Moror_7301, Moror_10450, Moror_16647, Moror_15174.
Step 2: (2E,6Z,9Z,12Z,15Z,18Z,21Z)-Tetracosaheptaenoyl-CoA => (3R,6Z,9Z,12Z,15Z,18Z,21Z)-3-Hydroxytetracosahexaenoyl-CoA. Reaction R07935. No gene is listed for this step.
Step 3: (3R,6Z,9Z,12Z,15Z,18Z,21Z)-3-Hydroxytetracosahexaenoyl-CoA => (6Z,9Z,12Z,15Z,18Z,21Z)-3-Oxotetracosahexaenoyl-CoA. Reaction R07936. No gene is listed for this step.
Step 4: (6Z,9Z,12Z,15Z,18Z,21Z)-3-Oxotetracosahexaenoyl-CoA => (4Z,7Z,10Z,13Z,16Z,19Z)-Docosahexaenoyl-CoA. (4Z,7Z,10Z,13Z,16Z,19Z)-Docosahexaenoyl-CoA + Acetyl-CoA <=> CoA + (6Z,9Z,12Z,15Z,18Z,21Z)-3-Oxotetracosahexaenoyl-CoA (R07937, EC 2.3.1.16, 2.3.1.176). Catalysed by acetyl-CoA acyltransferase 1: Moror_1924, Moror_1926, Moror_13263, Moror_470; sterol carrier protein 2: Moror_9005.
Step 5: New starting compound: (6Z,9Z,12Z,15Z,18Z)-Tetracosapentaenoyl-CoA => (2E,6Z,9Z,12Z,15Z,18Z)-Tetracosahexaenoyl-CoA. (6Z,9Z,12Z,15Z,18Z)-Tetracosapentaenoyl-CoA + Oxygen <=> (2E,6Z,9Z,12Z,15Z,18Z)-Tetracosahexaenoyl-CoA + Hydrogen peroxide (R07950, EC 1.3.3.6). Catalysed by acyl-CoA oxidase: Moror_4016, Moror_7301, Moror_10450, Moror_16647, Moror_15174.
Step 6: (2E,6Z,9Z,12Z,15Z,18Z)-Tetracosahexaenoyl-CoA => (3R,6Z,9Z,12Z,15Z,18Z)-3-Hydroxytetracosapentaenoyl-CoA. Reaction R07951. No gene is listed for this step.
Step 7: (3R,6Z,9Z,12Z,15Z,18Z)-3-Hydroxytetracosapentaenoyl-CoA => (6Z,9Z,12Z,15Z,18Z)-3-Oxotetracosapentaenoyl-CoA. Reaction R07952. No gene is listed for this step.
Step 8: (6Z,9Z,12Z,15Z,18Z)-3-Oxotetracosapentaenoyl-CoA => (4Z,7Z,10Z,13Z,16Z)-Docosapentaenoyl-CoA. (4Z,7Z,10Z,13Z,16Z)-Docosapentaenoyl-CoA + Acetyl-CoA <=> CoA + (6Z,9Z,12Z,15Z,18Z)-3-Oxotetracosapentaenoyl-CoA (R07953, EC 2.3.1.16, 2.3.1.176). Catalysed by acetyl-CoA acyltransferase 1: Moror_1924, Moror_1926, Moror_13263, Moror_470; sterol carrier protein 2: Moror_9005.

Further reactions
* 3-Oxostearoyl-CoA + NADPH + H+ => NADP+ + 3-Hydroxyoctadecanoyl-CoA. 3-Oxostearoyl-CoA + NADPH + H+ <=> 3-Hydroxyoctadecanoyl-CoA + NADP+ (R07759, EC 1.1.1.330). Catalysed by 17beta-estradiol 17-dehydrogenase / very-long-chain 3-oxoacyl-CoA reductase: Moror_1485.
* 3-Hydroxyoctadecanoyl-CoA => (2E)-Octadecenoyl-CoA. 3-Hydroxyoctadecanoyl-CoA <=> (2E)-Octadecenoyl-CoA + H2O (R07760, EC 4.2.1.134). Catalysed by very-long-chain (3R)-3-hydroxyacyl-CoA dehydratase: Moror_6971, Moror_14683.
* NADPH + H+ + (2E)-Octadecenoyl-CoA => Stearoyl-CoA. (2E)-Octadecenoyl-CoA + NADPH + H+ <=> Stearoyl-CoA + NADP+ (R07761, EC 1.3.1.93). Catalysed by very-long-chain enoyl-CoA reductase: Moror_17838.
* Stearoyl-CoA => Oleoyl-CoA. Stearoyl-CoA + 2 Ferrocytochrome b5 + Oxygen + 2 H+ <=> Oleoyl-CoA + 2 Ferricytochrome b5 + 2 H2O (R02222, EC 1.14.19.1). Catalysed by stearoyl-CoA desaturase (Delta-9 desaturase): Moror_10433, Moror_15956, Moror_9821, Moror_3351.
* Links Oleoyl-CoA and Linoleoyl-CoA. Oleoyl-CoA + 2 Ferrocytochrome b5 + Oxygen + 2 H+ <=> Linoleoyl-CoA + 2 Ferricytochrome b5 + 2 H2O (R11043, EC 1.14.19.6). Catalysed by omega-6 fatty acid desaturase / acyl-lipid omega-6 desaturase (Delta-12 desaturase): Moror_13992.
* Palmitoyl-CoA => Palmitoleoyl-CoA. Palmitoyl-CoA + 2 Ferrocytochrome b5 + Oxygen + 2 H+ <=> Palmitoleoyl-CoA + 2 Ferricytochrome b5 + 2 H2O (R12173, EC 1.14.19.1). Catalysed by stearoyl-CoA desaturase (Delta-9 desaturase): Moror_10433, Moror_15956, Moror_9821, Moror_3351.

This pathway is Biosynthesis of unsaturated fatty acids - Moniliophthora roreri.
KEGG pathway mrr01040
Class: Metabolism > Lipid metabolism
